IMP biosynthesis via de novo pathway in Devosia aurantiaca

Class: Purine metabolism. Proteins placed by automatic annotation (unreviewed entries).

Sub-pathway: N(2)-formyl-N(1)-(5-phospho-D-ribosyl)glycinamide from N(1)-(5-phospho-D-ribosyl)glycinamide (10-formyl THF route)
Step 1 of 1: phosphoribosylglycinamide formyltransferase 1 (EC 2.1.2.2). Genes: purN (G5575_07915, A0A6M1SM28)
  N(1)-(5-phospho-beta-D-ribosyl)glycinamide + (6R)-10-formyltetrahydrofolate = N(2)-formyl-N(1)-(5-phospho-beta-D-ribosyl)glycinamide + (6S)-5,6,7,8-tetrahydrofolate + H(+) [RHEA:15053]

Sub-pathway: 5-amino-1-(5-phospho-D-ribosyl)imidazole from N(2)-formyl-N(1)-(5-phospho-D-ribosyl)glycinamide
Step 1 of 2: phosphoribosylformylglycinamidine synthase (EC 6.3.5.3). Genes: purS (G5575_09830, A0A6M1SMI9)
  N(2)-formyl-N(1)-(5-phospho-beta-D-ribosyl)glycinamide + L-glutamine + ATP + H2O = 2-formamido-N(1)-(5-O-phospho-beta-D-ribosyl)acetamidine + L-glutamate + ADP + phosphate + H(+) [RHEA:17129]
Step 2 of 2: phosphoribosylformylglycinamidine cyclo-ligase (EC 6.3.3.1). Genes: purM (G5575_07920, A0A6M1SD33)
  2-formamido-N(1)-(5-O-phospho-beta-D-ribosyl)acetamidine + ATP = 5-amino-1-(5-phospho-beta-D-ribosyl)imidazole + ADP + phosphate + H(+) [RHEA:23032]

Sub-pathway: 5-amino-1-(5-phospho-D-ribosyl)imidazole-4-carboxylate from 5-amino-1-(5-phospho-D-ribosyl)imidazole (N5-CAIR route)
Step 2 of 2: 5-(carboxyamino)imidazole ribonucleotide mutase (EC 5.4.99.18). Genes: purE (G5575_18360, A0A6M1SQ32)
  5-carboxyamino-1-(5-phospho-D-ribosyl)imidazole + H(+) = 5-amino-1-(5-phospho-D-ribosyl)imidazole-4-carboxylate [RHEA:13193]

Sub-pathway: 5-amino-1-(5-phospho-D-ribosyl)imidazole-4-carboxamide from 5-amino-1-(5-phospho-D-ribosyl)imidazole-4-carboxylate
Step 1 of 2: phosphoribosylaminoimidazolesuccinocarboxamide synthase (EC 6.3.2.6). Genes: purC (G5575_09825, A0A6M1SU49)
  5-amino-1-(5-phospho-D-ribosyl)imidazole-4-carboxylate + L-aspartate + ATP = (2S)-2-[5-amino-1-(5-phospho-beta-D-ribosyl)imidazole-4-carboxamido]succinate + ADP + phosphate + 2 H(+) [RHEA:22628]
Step 2 of 2: adenylosuccinate lyase (EC 4.3.2.2). Genes: G5575_09805 (A0A6M1SDE8)
  N(6)-(1,2-dicarboxyethyl)-AMP = fumarate + AMP [RHEA:16853]
  (2S)-2-[5-amino-1-(5-phospho-beta-D-ribosyl)imidazole-4-carboxamido]succinate = 5-amino-1-(5-phospho-beta-D-ribosyl)imidazole-4-carboxamide + fumarate [RHEA:23920]

Sub-pathway: formate from 10-formyl-5,6,7,8-tetrahydrofolate
Step 1 of 1: formyltetrahydrofolate deformylase (EC 3.5.1.10). Genes: purU (G5575_00740, A0A6M1SHS3)
  (6R)-10-formyltetrahydrofolate + H2O = (6S)-5,6,7,8-tetrahydrofolate + formate + H(+) [RHEA:19833]
